Organism: Canis lupus familiaris
Source: Rat Genome Database Pathway Ontology annotations
Evidence codes: ISO sequence orthology

Genes annotated directly: ISO from SMPDB (6):
- LOC100856533 (alcohol dehydrogenase E chain)
- CYP2C41 (cytochrome P450 2C41)
- PTGS1 (prostaglandin-endoperoxide synthase 1)
- CYP2D15 (cytochrome P450 2D)
- CYP3A4 (cytochrome P450, family 3, subfamily A, polypeptide 4)
- PTGS2 (prostaglandin-endoperoxide synthase 2)

Pathway: celecoxib pharmacokinetics pathway
The pathway of processing - absorption, distribution, metabolism or elimination of celecoxib - a selective inhibitor of cyclooxygenase 2 used for the treatment of osteoarthritis and rheumatoid arthritis. Genetic variations can result in changes in the availability of the drug.
Identifier: PW:0000762
Parent terms: is a celecoxib drug pathway
